# Glucosinolate biosynthesis - Triticum aestivum (bread wheat)
KEGG pathway taes00966
Organism: Triticum aestivum (bread wheat) (Eukaryotes > Plants > Monocots > Grass family)
The steps and any description are KEGG's general ones. This genome's genes are matched to them by orthology.
Class: Metabolism > Biosynthesis of other secondary metabolites

Glucosinolates are biologically active secondary metabolites found in Brassicaceae (mustard family) and related families.These compounds are genetically variable within plant species and used as natural pesticides, such as against insect herbivores. All glucosinolates share a common structure consisting of a beta-thioglucose moiety, a sulfonated oxime moiety, and a variable aglycone side chain derived from an alpha-amino acid. Genes encoding glucosinolate biosynthetic enzymes have been identified in Arabidopsis thaliana by genetic polymorphisms and loss-of-function mutations. This map shows examples of side chain elongation in methionine-derived glucosinolates and the core pathway for biosynthesis of glucosinolates from amino acids.

Reactions:
* L-Leucine <=> 4-Methyl-2-oxopentanoate. L-Leucine + 2-Oxoglutarate <=> 4-Methyl-2-oxopentanoate + L-Glutamate (R01090, EC 2.6.1.42). Catalysed by branched-chain amino acid aminotransferase: 123046344, 123051635, 123054197, 123085100, 123092890, 123093865, 123098169, 123099089, 123106048, 123127641, 123181598, 123190088.
* L-Valine <=> 3-Methyl-2-oxobutanoic acid. L-Valine + 2-Oxoglutarate <=> 3-Methyl-2-oxobutanoic acid + L-Glutamate (R01214, EC 2.6.1.42). Catalysed by branched-chain amino acid aminotransferase: 123046344, 123051635, 123054197, 123085100, 123092890, 123093865, 123098169, 123099089, 123106048, 123127641, 123181598, 123190088.
* L-Isoleucine <=> (S)-3-Methyl-2-oxopentanoic acid. L-Isoleucine + 2-Oxoglutarate <=> (S)-3-Methyl-2-oxopentanoic acid + L-Glutamate (R02199, EC 2.6.1.42). Catalysed by branched-chain amino acid aminotransferase: 123046344, 123051635, 123054197, 123085100, 123092890, 123093865, 123098169, 123099089, 123106048, 123127641, 123181598, 123190088.
* 2-(2'-Methylthio)ethylmalic acid <=> 3-(2'-Methylthio)ethylmalic acid (R08620, EC 4.2.1.170). Catalysed by 3-isopropylmalate/(R)-2-methylmalate dehydratase large subunit: 123044105, 123131953, 123135973, 123143470.
* 2-Oxo-5-methylthiopentanoic acid <=> Homomethionine. 2-Oxo-5-methylthiopentanoic acid + L-Amino acid <=> Homomethionine + 2-Oxo acid (R08622, EC 2.6.1.-). Catalysed by branched-chain amino acid aminotransferase: 123046344, 123051635, 123054197, 123085100, 123092890, 123093865, 123098169, 123099089, 123106048, 123127641, 123181598, 123190088.
* 2-(3'-Methylthio)propylmalic acid <=> 3-(3'-Methylthio)propylmalic acid (R08624, EC 4.2.1.170). Catalysed by 3-isopropylmalate/(R)-2-methylmalate dehydratase large subunit: 123044105, 123131953, 123135973, 123143470.
* 2-Oxo-6-methylthiohexanoic acid <=> Dihomomethionine. 2-Oxo-6-methylthiohexanoic acid + L-Amino acid <=> Dihomomethionine + 2-Oxo acid (R08626, EC 2.6.1.-). Catalysed by branched-chain amino acid aminotransferase: 123046344, 123051635, 123054197, 123085100, 123092890, 123093865, 123098169, 123099089, 123106048, 123127641, 123181598, 123190088.
* 2-(4'-Methylthio)butylmalic acid <=> 3-(4'-Methylthio)butylmalic acid (R08628, EC 4.2.1.170). Catalysed by 3-isopropylmalate/(R)-2-methylmalate dehydratase large subunit: 123044105, 123131953, 123135973, 123143470.
* 2-(5'-Methylthio)pentylmalic acid <=> 3-(5'-Methylthio)pentylmalic acid (R08634, EC 4.2.1.170). Catalysed by 3-isopropylmalate/(R)-2-methylmalate dehydratase large subunit: 123044105, 123131953, 123135973, 123143470.
* 2-(6'-Methylthio)hexylmalic acid <=> 3-(6'-Methylthio)hexylmalic acid (R08641, EC 4.2.1.170). Catalysed by 3-isopropylmalate/(R)-2-methylmalate dehydratase large subunit: 123044105, 123131953, 123135973, 123143470.
* 2-(7'-Methylthio)heptylmalic acid <=> 3-(7'-Methylthio)heptylmalic acid (R08645, EC 4.2.1.170). Catalysed by 3-isopropylmalate/(R)-2-methylmalate dehydratase large subunit: 123044105, 123131953, 123135973, 123143470.
* L-Tyrosine => (E)-4-Hydroxyphenylacetaldoxime. L-Tyrosine + 2 Oxygen + 2 [Reduced NADPH---hemoprotein reductase] <=> (E)-4-Hydroxyphenylacetaldehyde oxime + 2 [Oxidized NADPH---hemoprotein reductase] + 3 H2O + CO2 (R10671, EC 1.14.14.36). Catalysed by tyrosine N-monooxygenase: 123039366, 123040956, 123048979, 123058645, 123074835, 123082655, 123115314, 123115317, 123121204, 123126171, 123129465, 123129689, 123130256, 123133566, 123133567, 123133663, 123138575, 123138576, 123141446, 123153217, 123153556, 123153558, 123158178, 123167847, 123170371, 123171291, 123184966.
* Links S-Glutathione-thiohydroximate and S-Cysteinylglycine-thiohydroximate. S-Glutathione-thiohydroximate + H2O <=> S-Cysteinylglycine-thiohydroximate + L-Glutamate (R13769, EC 3.4.19.16). Catalysed by glucosinolate gamma-glutamyl hydrolase: 123101360, 123120583, 123133956.
